A KEGG organism pathway
Organism: Thioploca ingrica (Prokaryotes > Bacteria > other Gammaproteobacteria > Thioploca)
Projected from a reference pathway through KEGG orthologs, so not all of it need apply to this organism.

Reaction sequence 1:
Step 1: (S)-Malate <=> Pyruvate + CO2. (S)-Malate + NADP+ <=> Pyruvate + CO2 + NADPH + H+ (R00216, EC 1.1.1.40). Catalysed by malate dehydrogenase (oxaloacetate-decarboxylating)(NADP+): THII_0463.
Step 2: Pyruvate => Phosphoenolpyruvate. ATP + Pyruvate + Orthophosphate <=> AMP + Phosphoenolpyruvate + Diphosphate (R00206, EC 2.7.9.1). Catalysed by pyruvate, orthophosphate dikinase: THII_2622.

Reaction sequence 2 (genes listed for only part of it):
Step 1: CO2 + D-Ribulose 1,5-bisphosphate => 3-Phospho-D-glycerate. D-Ribulose 1,5-bisphosphate + CO2 + H2O <=> 2 3-Phospho-D-glycerate (R00024, EC 4.1.1.39). Catalysed by ribulose-bisphosphate carboxylase large chain: THII_3311; ribulose-bisphosphate carboxylase small chain: THII_3312.
Step 2: 3-Phospho-D-glycerate => 3-Phospho-D-glyceroyl phosphate. ATP + 3-Phospho-D-glycerate <=> ADP + 3-Phospho-D-glyceroyl phosphate (R01512, EC 2.7.2.3). Catalysed by phosphoglycerate kinase: THII_3340.
Step 3: 3-Phospho-D-glyceroyl phosphate => D-Glyceraldehyde 3-phosphate. D-Glyceraldehyde 3-phosphate + Orthophosphate + NAD+ <=> 3-Phospho-D-glyceroyl phosphate + NADH + H+ (R01061, EC 1.2.1.12). Catalysed by glyceraldehyde 3-phosphate dehydrogenase (phosphorylating): THII_0784.
Step 4: D-Glyceraldehyde 3-phosphate <=> Glycerone phosphate (R01015, EC 5.3.1.1). Catalysed by triosephosphate isomerase (TIM): THII_3402.
Step 5: D-Glyceraldehyde 3-phosphate + Glycerone phosphate => D-Fructose 1,6-bisphosphate. D-Fructose 1,6-bisphosphate <=> Glycerone phosphate + D-Glyceraldehyde 3-phosphate (R01068, EC 4.1.2.13). Catalysed by fructose-bisphosphate aldolase, class II: THII_3338.
Step 6: D-Fructose 1,6-bisphosphate => D-Fructose 6-phosphate. Reaction R00762. No gene is listed for this step.
Step 7: D-Fructose 6-phosphate + D-Glyceraldehyde 3-phosphate <=> D-Erythrose 4-phosphate + D-Xylulose 5-phosphate (R01067, EC 2.2.1.1). Catalysed by transketolase: THII_0785, THII_1873, THII_1874.
Step 8: D-Erythrose 4-phosphate + Glycerone phosphate => Sedoheptulose 1,7-bisphosphate. Sedoheptulose 1,7-bisphosphate <=> Glycerone phosphate + D-Erythrose 4-phosphate (R01829, EC 4.1.2.13). Catalysed by fructose-bisphosphate aldolase, class II: THII_3338.
Step 9: From the product of step 7: D-Erythrose 4-phosphate + D-Fructose 6-phosphate => Sedoheptulose 7-phosphate + D-Glyceraldehyde 3-phosphate. Reaction R08575. No gene is listed for this step.
Step 10: From the product of step 8: Sedoheptulose 1,7-bisphosphate => Sedoheptulose 7-phosphate. Reaction R01845. No gene is listed for this step.
Step 11: Sedoheptulose 7-phosphate + D-Glyceraldehyde 3-phosphate <=> D-Ribose 5-phosphate + D-Xylulose 5-phosphate (R01641, EC 2.2.1.1). Catalysed by transketolase: THII_0785, THII_1873, THII_1874.
Step 12: D-Ribose 5-phosphate <=> D-Ribulose 5-phosphate (R01056, EC 5.3.1.6). Catalysed by ribose 5-phosphate isomerase A: THII_0863.
Step 13: From the product of step 11: D-Xylulose 5-phosphate => D-Ribulose 5-phosphate. D-Ribulose 5-phosphate <=> D-Xylulose 5-phosphate (R01529, EC 5.1.3.1). Catalysed by ribulose-phosphate 3-epimerase: THII_3702.
Step 14: D-Ribulose 5-phosphate => D-Ribulose 1,5-bisphosphate. ATP + D-Ribulose 5-phosphate <=> ADP + D-Ribulose 1,5-bisphosphate (R01523, EC 2.7.1.19). Catalysed by phosphoribulokinase: THII_0770.

Further reactions:
  Oxaloacetate => (S)-Malate. (S)-Malate + NAD+ <=> Oxaloacetate + NADH + H+ (R00342, EC 1.1.1.37). Catalysed by malate dehydrogenase: THII_3446.
  Oxaloacetate => Phosphoenolpyruvate. ATP + Oxaloacetate <=> ADP + Phosphoenolpyruvate + CO2 (R00341, EC 4.1.1.49). Catalysed by phosphoenolpyruvate carboxykinase (ATP): THII_0076.

Name of this pathway: Carbon fixation in photosynthetic organisms - Thioploca ingrica
KEGG pathway tig00710
Class: Metabolism > Energy metabolism

Modules complete in this genome:
  CAM (Crassulacean acid metabolism), light (M00169)
